Organism: Arabidopsis thaliana
Source: MapMan bin assignment (PLAZA 5.0)

Genes assigned to this bin (4):
HSF1 HSF3 HSFA1D HSFA1E

MapMan bin: External stimuli response > temperature > heat response > transcriptional regulator (HsfA1)
Identifier: 26.4.2.1
Parent bin: External stimuli response > temperature > heat response
